Lipoprotein biosynthesis (N-acyl transfer) in Aeromicrobium phoceense

Class: Protein modification. Proteins placed by automatic annotation (unreviewed entries).

Member: apolipoprotein N-acyltransferase (EC 2.3.1.269). Genes: lnt (H1W00_10880, A0A838XQ36)
  N-terminal S-1,2-diacyl-sn-glyceryl-L-cysteinyl-[lipoprotein] + a glycerophospholipid = N-acyl-S-1,2-diacyl-sn-glyceryl-L-cysteinyl-[lipoprotein] + a 2-acyl-sn-glycero-3-phospholipid + H(+) [RHEA:48228]
